Organism: Enhydrobacter aerosaccus. Proteins placed by automatic annotation (unreviewed entries).

Sub-pathway: L-threonine from L-aspartate
Step 1 of 5: aspartate kinase (EC 2.7.2.4). Genes: SAMN02745126_05632 (A0A1T4T3L5)
  L-aspartate + ATP = 4-phospho-L-aspartate + ADP [RHEA:23776]
Step 2 of 5: aspartate-semialdehyde dehydrogenase (EC 1.2.1.11). Genes: asd (SAMN02745126_02843, A0A1T4PIG6), asd (SAMN02745126_03509, A0A1T4R2M0)
  L-aspartate 4-semialdehyde + phosphate + NADP(+) = 4-phospho-L-aspartate + NADPH + H(+) [RHEA:24284]
Step 4 of 5: homoserine kinase (EC 2.7.1.39). Genes: thrB (SAMN02745126_02407, A0A1T4NSR9)
  L-homoserine + ATP = O-phospho-L-homoserine + ADP + H(+) [RHEA:13985]
Step 5 of 5: threonine synthase (EC 4.2.3.1). Genes: SAMN02745126_00276 (A0A1T4JP12)
  O-phospho-L-homoserine + H2O = L-threonine + phosphate [RHEA:10840]

Not placed at a step:
Other members. Genes: SAMN02745126_01444 (A0A1T4LAF1)

Pathway: L-threonine biosynthesis (amino-acid biosynthesis) in Enhydrobacter aerosaccus.
